Organism: Maricaulis maris MCS10. Proteins placed by automatic annotation (unreviewed entries).

Sub-pathway: L-kynurenine from L-tryptophan
Step 1 of 2: tryptophan 2,3-dioxygenase (EC 1.13.11.11). Genes: kynA (Mmar10_1469, Q0APM6)
  L-tryptophan + O2 = N-formyl-L-kynurenine [RHEA:24536]

Pathway: L-tryptophan degradation via kynurenine pathway (amino-acid degradation) in Maricaulis maris MCS10.
